phaeogem Halopteris paniculata: reductive glycine pathway of autotrophic CO2 fixation
Organism: Halopteris paniculata
5 reactions and 13 genes.

- CoA + acetate + ATP <-> acetyl-CoA + diphosphate + AMP in the cytosol. acetate-CoA ligase, encoded by (H_paniculata_contig137_2280_1) or (H_paniculata_contig24685_6690_1 and H_paniculata_contig62086_13948_1 and H_paniculata_contig16108_3532_1 and H_paniculata_contig12167_1374_1 and H_paniculata_contig7214_15192_1 and H_paniculata_contig15933_3438_1) or (H_paniculata_contig15933_3438_1) or (H_paniculata_contig12167_1374_1 and H_paniculata_contig24685_6690_1).
- a tetrahydrofolate + ATP + formate -> an N10-formyltetrahydrofolate + ADP + phosphate in the cytosol. Formate:tetrahydrofolate ligase (ADP-forming), encoded by (H_paniculata_contig702_14970_1) or (H_paniculata_contig348_9280_1) or (H_paniculata_contig82045_16232_1 and H_paniculata_contig135_2170_1) or (H_paniculata_contig82045_16232_1) or (H_paniculata_contig135_2170_1) or (H_paniculata_contig82045_16232_1 and H_paniculata_contig135_2170_1 and H_paniculata_contig348_9280_1).
- a 5,10-methenyltetrahydrofolate + H2O <-> an N10-formyltetrahydrofolate + H+ in the cytosol. 5,10-Methenyltetrahydrofolate 5-hydrolase(decyclizing), encoded by (H_paniculata_contig348_9280_1) or (H_paniculata_contig702_14970_1) or (H_paniculata_contig135_2170_1) or (H_paniculata_contig82045_16232_1 and H_paniculata_contig135_2170_1) or (H_paniculata_contig82045_16232_1 and H_paniculata_contig135_2170_1 and H_paniculata_contig348_9280_1) or (H_paniculata_contig5478_12940_1) or (H_paniculata_contig82045_16232_1).
- glycine + a tetrahydrofolate + NAD+ <-> a 5,10-methylenetetrahydrofolate + ammonium + CO2 + NADH in the cytosol. glycine synthase, encoded by H_paniculata_contig10390_262_1.
- a 5,10-methylenetetrahydrofolate + NADP+ <-> a 5,10-methenyltetrahydrofolate + NADPH in the cytosol. 5,10-methylenetetrahydrofolate:NADP+ oxidoreductase, encoded by (H_paniculata_contig348_9280_1) or (H_paniculata_contig82045_16232_1 and H_paniculata_contig135_2170_1) or (H_paniculata_contig702_14970_1) or (H_paniculata_contig82045_16232_1) or (H_paniculata_contig135_2170_1) or (H_paniculata_contig82045_16232_1 and H_paniculata_contig135_2170_1 and H_paniculata_contig348_9280_1) or (H_paniculata_contig5478_12940_1).

Genes: H_paniculata_contig137_2280_1, H_paniculata_contig24685_6690_1, H_paniculata_contig62086_13948_1, H_paniculata_contig16108_3532_1, H_paniculata_contig12167_1374_1, H_paniculata_contig7214_15192_1, H_paniculata_contig15933_3438_1, H_paniculata_contig702_14970_1, H_paniculata_contig348_9280_1, H_paniculata_contig82045_16232_1, H_paniculata_contig135_2170_1, H_paniculata_contig10390_262_1, H_paniculata_contig5478_12940_1